Organism: Nelumbo nucifera

Inferred computationally, by protein orthology, from the curated rice pathway; names of forms and residue numbers follow that pathway's proteins.

Steps (the source gives no order; links and order are inferred where one step's product is used by another):

(1) (1->4)-beta-D-xylan [Golgi lumen]->(1->4)-beta-D-xylan (n+1) [Golgi lumen]
Equation: (1->4)-beta-D-xylan + UDP-Xyl → (1->4)-beta-D-xylan (n+1) + UDP
Compartment: Golgi lumen
Catalyst: glycotransferase family GT43, 1,4-beta-D-xylan synthase activity (EC 2.4.2.24)
Where:
  UDP-Xyl = UDP-alpha-D-xylose(2-)
  (1->4)-beta-D-xylan (n+1) = (1->4)-beta-D-xylan
  glycotransferase family GT43 = any of Homologues of Glycosyltranferase family GT43 OsGT43H (LOC_Os04 g01280), Homologues of Glycosyltransferase family OSGT43E (LOC_Os05g48600), Homologues of glycosyltransferase family GT43 OsGT43A (LOC_Os05 g03174)
  Homologues of Glycosyltranferase family GT43 OsGT43H (LOC_Os04 g01280) = any of NNU_00105-RA, NNU_13626-RA
  Homologues of Glycosyltransferase family OSGT43E (LOC_Os05g48600) = any of NNU_05270-RA, NNU_26118-RA
  Homologues of glycosyltransferase family GT43 OsGT43A (LOC_Os05 g03174) = any of NNU_12476-RA, NNU_15549-RA
Followed by: step 2, step 3

(2) (1->4)-beta-D-xylan (n+1) [Golgi lumen]->glucuronoxylan [Golgi lumen]
Equation: (1->4)-beta-D-xylan (n+1) + UDP-GlcA → glucuronoxylan + UDP
Compartment: Golgi lumen
Catalyst: Homologues of GUX2 like (LOC_Os03g08600), glucuronoxylan glucuronosyltransferase activity
Where:
  UDP-GlcA = UDP-alpha-D-glucuronate(3-)
  Homologues of GUX2 like (LOC_Os03g08600) = any of NNU_13585-RA, NNU_17119-RA

(3) (1->4)-beta-D-xylan (n+1) [Golgi lumen]->arabinoxylan [Golgi lumen]
Equation: (1->4)-beta-D-xylan (n+1) + UDP-L-arabinose → arabinoxylan + UDP
Compartment: Golgi lumen
Catalyst: Homologues of Glycosyltransferase XAX1 (LOC_Os02g22380), arabinosyltransferase activity
Where:
  Homologues of Glycosyltransferase XAX1 (LOC_Os02g22380) = any of NNU_17278-RA, NNU_19137-RA, NNU_20329-RA

Genes (11): NNU_00105-RA, NNU_05270-RA, NNU_12476-RA, NNU_13585-RA, NNU_13626-RA, NNU_15549-RA, NNU_17119-RA, NNU_17278-RA, NNU_19137-RA, NNU_20329-RA, NNU_26118-RA

These steps make up the pathway: Xylan biosynthesis
Plant Reactome R-NNU-5654909; GO: xylan biosynthetic process (GO:0045492)

Parent pathway: Carbohydrate metabolism